Lipid metabolism > fatty acid biosynthesis > fatty acid desaturation > trans-delta-3-hexadecenoic acid phosphatidylglycerol desaturase (FAD4)
Elaeis guineensis, MapMan bin assignment (PLAZA 5.0)

Identifier: 5.1.7.4
Parent bin: Lipid metabolism > fatty acid biosynthesis > fatty acid desaturation

Genes assigned to this bin (1):
- p5.00_sc00770_p0002
